# Enterobacter kobei JCM 8580

Carbohydrate-active enzymes of this genome, by CAZy family (locus or protein name [GenBank protein]).
Taxonomy ID: 208224
Lineage: cellular organisms; Bacteria; Pseudomonadati; Pseudomonadota; Gammaproteobacteria; Enterobacterales; Enterobacteriaceae; Enterobacter; Enterobacter cloacae complex
Glycoside Hydrolases (GH) in 84 proteins; GlycosylTransferases (GT) in 49 proteins; Polysaccharide Lyases (PL) in 4 proteins; Carbohydrate Esterases (CE) in 6 proteins; Carbohydrate-Binding Modules (CBM) in 15 proteins

GH1
  ENKO_13090 [BCU54715.1]
  ENKO_10310 [BCU54437.1]
  ENKO_29090 [BCU56315.1]
  ENKO_22970 [BCU55703.1]
  ENKO_24130 [BCU55819.1]
  ENKO_40710 (Bglh3) [BCU57477.1]
  ENKO_00390 [BCU53445.1]
  ENKO_09210 [BCU54327.1]
  ENKO_08590 [BCU54265.1]
GH1+GT4
  ENKO_10000 [BCU54406.1]
GH2
  ENKO_32960 (Lacz_2) [BCU56702.1]
  ENKO_07770 (Lacz_1) [BCU54183.1]
  ENKO_08730 [BCU54279.1]
GH3
  ENKO_26590 (NagZ) [BCU56065.1]
  ENKO_14610 (BglX) [BCU54867.1]
GH4
  ENKO_12000 [BCU54606.1]
  ENKO_24970 [BCU55903.1]
  ENKO_29370 [BCU56343.1]
  ENKO_00190 [BCU53425.1]
GH5
  ENKO_22950 (fragment) [BCU55701.1]
GH5+CBM35
  ENKO_22960 (fragment) [BCU55702.1]
GH8
  ENKO_40910 [BCU57497.1]
GH13
  ENKO_38080 [BCU57214.1]
  ENKO_17770 (AmyA) [BCU55183.1]
  ENKO_29040 (YcjM) [BCU56310.1]
  ENKO_06270 [BCU54033.1]
  ENKO_38740 [BCU57280.1]
  ENKO_41340 [BCU57540.1]
GH15
  ENKO_23880 [BCU55794.1]
GH18
  ENKO_06680 (fragment) [BCU54074.1]
GH19
  ENKO_17410 [BCU55147.1]
  ENKO_18750 [BCU55281.1]
  ENKO_25960 [BCU56002.1]
GH19+CBM73
  ENKO_35020 [BCU56908.1]
GH23
  ENKO_19880 (EmtA) [BCU55394.1]
  ENKO_08150 (MltC) [BCU54221.1]
  ENKO_11680 (MltF) [BCU54574.1]
  ENKO_36950 [BCU57101.1]
GH23+CBM50+CBM50
  ENKO_34740 [BCU56880.1]
GH24
  ENKO_06440 [BCU54050.1]
GH28
  ENKO_12370 [BCU54643.1]
GH31
  ENKO_25300 [BCU55936.1]
  ENKO_00620 [BCU53468.1]
  ENKO_42500 [BCU57656.1]
  ENKO_28900 [BCU56296.1]
GH32
  ENKO_22700 [BCU55676.1]
GH36
  ENKO_42130 [BCU57619.1]
GH37
  ENKO_19920 (TreA) [BCU55398.1]
  ENKO_01890 (TreF) [BCU53595.1]
GH38
  ENKO_08290 [BCU54235.1]
  ENKO_29990 [BCU56405.1]
  ENKO_42090 [BCU57615.1]
GH43
  ENKO_35740 [BCU56980.1]
GH43+CBM91
  ENKO_12230 [BCU54629.1]
GH65
  ENKO_28970 (YcjT) [BCU56303.1]
GH73
  ENKO_41330 [BCU57539.1]
  ENKO_26860 (FlgJ) [BCU56092.1]
GH77
  ENKO_03090 (MalQ) [BCU53715.1]
GH88
  ENKO_06890 [BCU54095.1]
GH91
  ENKO_22660 [BCU55672.1]
GH102
  ENKO_09470 (MltA) [BCU54353.1]
GH103
  ENKO_10490 [BCU54455.1]
GH105
  ENKO_18410 [BCU55247.1]
GH127
  ENKO_01240 [BCU53530.1]
GH130
  ENKO_06280 [BCU54034.1]
GH154
  ENKO_06870 [BCU54093.1]
GH186
  ENKO_27170 (MdoG) [BCU56123.1]
  ENKO_21830 (MdoD) [BCU55589.1]
GHnc
  ENKO_43810 (fragment) [BCU57787.1]
  ENKO_00230 [BCU53429.1]
  ENKO_07370 [BCU54143.1]
  ENKO_26690 (MltG) [BCU56075.1]
GT1
  ENKO_37780 [BCU57184.1]
GT2
  ENKO_15430 [BCU54949.1]
  ENKO_17700 (YfdH) [BCU55176.1]
  ENKO_33960 (YaiP) [BCU56802.1]
  ENKO_00860 [BCU53492.1]
  ENKO_27160 (MdoH) [BCU56122.1]
  ENKO_12250 [BCU54631.1]
  ENKO_01010 [BCU53507.1]
  ENKO_15220 (WcaE) [BCU54928.1]
  ENKO_00910 [BCU53497.1]
  ENKO_20080 [BCU55414.1]
  ENKO_08790 [BCU54285.1]
  ENKO_15180 [BCU54924.1]
  ENKO_40950 (WssB) [BCU57501.1]
  ENKO_15460 (fragment) [BCU54952.1]
  ENKO_02470 [BCU53653.1]
  ENKO_40850 [BCU57491.1]
GT2+GT25
  ENKO_30520 [BCU56458.1]
GT4
  ENKO_15450 [BCU54951.1]
  ENKO_00930 [BCU53499.1]
  ENKO_15330 (WcaL) [BCU54939.1]
  ENKO_15270 (WcaI) [BCU54933.1]
  ENKO_00940 [BCU53500.1]
GT5
  ENKO_03010 (GlgA) [BCU53707.1]
GT9
  ENKO_00950 [BCU53501.1]
  ENKO_00960 (RfaC) [BCU53502.1]
  ENKO_00970 [BCU53503.1]
GT19
  ENKO_35060 (LpxB) [BCU56912.1]
GT20
  ENKO_18150 (OtsA) [BCU55221.1]
GT26
  ENKO_01520 (WecG) [BCU53558.1]
GT28
  ENKO_35940 (MurG) [BCU57000.1]
GT30
  ENKO_00870 [BCU53493.1]
GT35
  ENKO_03020 (GlgP) [BCU53708.1]
  ENKO_03080 [BCU53714.1]
GT41
  ENKO_17830 [BCU55189.1]
GT51
  ENKO_03290 [BCU53735.1]
  ENKO_05110 (MtgA) [BCU53917.1]
  ENKO_12030 [BCU54609.1]
  ENKO_35410 [BCU56947.1]
GT56
  ENKO_01500 (WecF) [BCU53556.1]
GT84+GH189+GH94
  ENKO_25610 [BCU55967.1]
GT119
  ENKO_35950 (FtsW) [BCU57001.1]
  ENKO_31080 [BCU56514.1]
GT120
  ENKO_01510 (WzyE) [BCU53557.1]
GT132
  ENKO_15440 [BCU54950.1]
GTnc
  ENKO_15200 [BCU54926.1]
  ENKO_25890 [BCU55995.1]
PL2
  ENKO_37570 (PelY) [BCU57163.1]
PL5
  ENKO_22520 (AlgL) [BCU55658.1]
PL22
  ENKO_09080 [BCU54314.1]
  ENKO_05920 (OgL) [BCU53998.1]
CE4+GH153
  ENKO_12260 (Pgab_1) [BCU54632.1]
  ENKO_20070 (Pgab_2) [BCU55413.1]
CE8
  ENKO_22120 (YbhC) [BCU55618.1]
  ENKO_29710 [BCU56377.1]
CE9
  ENKO_30830 [BCU56489.1]
CE11
  ENKO_35880 (LpxC) [BCU56994.1]
CBM5+CBM5+GH18
  ENKO_41550 [BCU57561.1]
CBM5+GH18
  ENKO_03930 [BCU53799.1]
  ENKO_06670 (fragment) [BCU54073.1]
CBM34+GH13
  ENKO_33630 (MalZ) [BCU56769.1]
CBM48+GH13
  ENKO_38730 [BCU57279.1]
  ENKO_02990 (GlgX) [BCU53705.1]
  ENKO_38750 [BCU57281.1]
  ENKO_02980 (GlgB) [BCU53704.1]
CBM50
  ENKO_06360 [BCU54042.1]
  ENKO_19170 [BCU55323.1]
  ENKO_08720 [BCU54278.1]